Organism: Mus musculus (translated from human by orthology)

Regulation collected from pathway and interaction resources:
Transcription factors without a cited paper, each regulates transcription of [this gene product]: Stat1 [KEGG, PAZAR, DoRothEA confidence A]
Binding partners, no direction known: Alas1 [HuRI, IntAct; PMID 25416956, 32296183]; Mdfi [HuRI, IntAct; PMID 25416956, 32296183]; Mid2 [HuRI, IntAct; PMID 25416956, 32296183]; Mtus2 [HuRI, IntAct; PMID 30886144, 32296183]; Ppp1r16b [HINT, HuRI, IntAct; PMID 33961781, 32296183]; Traf1 [HuRI, IntAct; PMID 25416956, 32296183]; Trim23 [HuRI, IntAct; PMID 25416956, 32296183]

Target: 2010315B03Rik
Identifier: A0A087WRR3